Pathway: Dopaminergic synapse - Ictidomys tridecemlineatus (thirteen-lined ground squirrel)
KEGG pathway iti04728
Organism: Ictidomys tridecemlineatus (thirteen-lined ground squirrel) (Eukaryotes > Animals > Mammals > Rodents)
Derived from the reference map by orthology, which does not show that the pathway is active here.
Class: Organismal Systems > Nervous system

Interactions and regulation (reference wiring, genes placed by orthology)
Dopamine activates Drd2, Drd1, Drd5 and Drd3/Drd4.
Drd2 indirectly inhibits Th.
Drd5 activates 101971998 [GNAQ] and Gnal/101967288 [GNAS]/101971027 [GNAS].
Gnal/101967288 [GNAS]/101971027 [GNAS] activates Adcy5.
Adcy5 activates 3',5'-Cyclic AMP.
3',5'-Cyclic AMP activates Prkaca/Prkacb.
Prkaca/Prkacb activates Creb1 group (Creb1, Atf2, Atf4, Creb3l1, Creb3l2, Creb3l3, Creb3l4, Creb3, Creb5, Atf6b, 101958119 [ATF4]), Ppp1r1b, Cacna1c/Cacna1d, Grin2a/Grin2b and Gria1 group (Gria1, Gria2, Gria3, Gria4) by phosphorylation.
Prkaca/Prkacb indirectly activates Mapk11 group (Mapk11, Mapk12, Mapk13, Mapk14, Mapk8, Mapk10, Mapk9).
Prkaca/Prkacb inhibits Scn1a by phosphorylation.
Mapk11 group activates Fos.
Ppp1r1b inhibits Ppp1cb/Ppp1cc/Ppp1ca.
Ppp1cb/Ppp1cc/Ppp1ca inhibits Cacna1c/Cacna1d, Grin2a/Grin2b and Gria1 group by dephosphorylation.
101971998 [GNAQ] activates Plcb1 group (Plcb1, Plcb2, Plcb3, Plcb4).
Plcb1 group activates D-myo-Inositol 1,4,5-trisphosphate and Diacylglycerol.
D-myo-Inositol 1,4,5-trisphosphate activates Itpr1/Itpr2/Itpr3.
Diacylglycerol activates Prkca/Prkcb/Prkcg.
Prkca/Prkcb/Prkcg activates Fos.
Drd1 activates 101971998 [GNAQ] and Gnal/101967288 [GNAS]/101971027 [GNAS].
Drd1 binds Caly.
Drd2 activates Slc6a3.
Drd2 activates Gnai3 group (Gnai3, Gnai1, Gnai2, Gnao1, Gnb1, Gnb2, Gnb3, Gnb4, Gnb5, Gng2, Gng3, Gng4, Gng5, Gng7, Gng8, Gng11, Gng14, Gng12, Gng13, Gngt1, Gngt2, 101954847 [GNG10], 101964645 [GNG10]) and the complex of Arrb1/Arrb2 + Ppp2cb group (Ppp2cb, Ppp2ca, Ppp2r1b, Ppp2r1a, Ppp2r2c, Ppp2r2a, Ppp2r2d, Ppp2r2b, Ppp2r3c, Ppp2r3b, Ppp2r3a, Ppp2r5d, Ppp2r5a, Ppp2r5e, Ppp2r5c, Ppp2r5b, 101975090 [PPP2R2]).
Gnai3 group activates Kcnj3 group (Kcnj3, Kcnj6, Kcnj9, Kcnj5) and Plcb1 group.
Gnai3 group inhibits Cacna1a/Cacna1b, Scn1a and Adcy5.
Drd3/Drd4 activates Gnai3 group.
Calcium cation activates Calm1 group (Calm1, Calml6, Calm2, Calml4, Calml5, Calm3, 101975217 [CALM], 101976513 [CALM]), Prkca/Prkcb/Prkcg and Creb1 group.
Calm1 group activates Ppp3cb/Ppp3ca/Ppp3cc and Camk2b group (Camk2b, Camk2a, Camk2g, Camk2d).
Ppp3cb/Ppp3ca/Ppp3cc inhibits Ppp1r1b and Cacna1c/Cacna1d by dephosphorylation.
Ppp2cb group inhibits Akt2/Akt1/Akt3 by dephosphorylation.
Akt2/Akt1/Akt3 inhibits Gsk3a/Gsk3b by phosphorylation.
Gsk3a/Gsk3b indirectly inhibits Grin2a/Grin2b and the complex of Kif5b/Kif5a/Kif5c + Gria1 group.
Gsk3a/Gsk3b indirectly activates the complex of Clock + Bmal1.

Genes
Maoa (101973993): amine oxidase [flavin-containing] A [K00274; EC 1.4.3.4]
Maob (101974275): amine oxidase [flavin-containing] B isoform X2 [K00274; EC 1.4.3.4]
Th (101966576): tyrosine 3-monooxygenase [K00501; EC 1.14.16.2]
Comt (101961744): catechol O-methyltransferase [K00545; EC 2.1.1.6]
120889646: catechol O-methyltransferase [K00545; EC 2.1.1.6]
Ddc (101962432): aromatic-L-amino-acid/L-tryptophan decarboxylase [K01593; EC 4.1.1.28, 4.1.1.105]
Calm1 (101967074): calmodulin-1 [K02183]
Calml6 (101972436): calmodulin-like protein 6 [K02183]
Calm2 (101972472): calmodulin-2 [K02183]
101975217: calmodulin [K02183]
Calml4 (101975260): calmodulin-like protein 4 isoform X1 [K02183]
101976513: calmodulin [K02183]
Calml5 (101976794): calmodulin-like protein 5 [K02183]
Calm3 (101978138): calmodulin-3 isoform X2 [K02183]
Clock (101958731): circadian locomoter output cycles kaput protein [K02223; EC 2.3.1.48]
Bmal1 (101974839): aryl hydrocarbon receptor nuclear translocator-like protein 1 [K02296]
Prkca (101970466): protein kinase C alpha type [K02677; EC 2.7.11.13]
Gsk3b (101976552): glycogen synthase kinase-3 beta isoform X1 [K03083; EC 2.7.11.26]
Ppp2r1b (101967027): serine/threonine-protein phosphatase 2A 65 kDa regulatory subunit A beta isoform isoform X4 [K03456]
Ppp2r1a (101969946): serine/threonine-protein phosphatase 2A 65 kDa regulatory subunit A alpha isoform isoform X1 [K03456]
Drd1 (101974226): D(1A) dopamine receptor [K04144]
Drd2 (101958798): D(2) dopamine receptor isoform X1 [K04145]
Drd3 (101970464): dopamine receptor D3 [K04146]
Drd4 (101969444): dopamine receptor D4 [K04147]
Cacna1a (101960999): voltage-dependent calcium channel P/Q type alpha-1A [K04344]
Prkaca (101963269): cAMP-dependent protein kinase catalytic subunit alpha [K04345; EC 2.7.11.11]
Prkacb (101967689): cAMP-dependent protein kinase catalytic subunit beta isoform X1 [K04345; EC 2.7.11.11]
Gng14 (101956398): putative guanine nucleotide-binding protein G(I)/G(S)/G(O) subunit gamma-14 [K04347]
Gng12 (101975241): guanine nucleotide-binding protein G(I)/G(S)/G(O) subunit gamma-12 [K04347]
Ppp3cb (101970348): serine/threonine-protein phosphatase 2B catalytic subunit beta isoform isoform X8 [K04348; EC 3.1.3.16]
Ppp3ca (101973345): serine/threonine-protein phosphatase 2B catalytic subunit alpha isoform isoform X1 [K04348; EC 3.1.3.16]
Ppp3cc (101975512): serine/threonine-protein phosphatase 2B catalytic subunit gamma isoform isoform X1 [K04348; EC 3.1.3.16]
Ppp2r2c (101959670): protein phosphatase 2, regulatory subunit B, gamma isoform X1 [K04354]
Ppp2r2a (101959966): serine/threonine-protein phosphatase 2A 55 kDa regulatory subunit B alpha isoform isoform X2 [K04354]
Ppp2r2d (101962827): serine/threonine-protein phosphatase 2A 55 kDa regulatory subunit B delta isoform isoform X1 [K04354]
Ppp2r2b (101973809): serine/threonine-protein phosphatase 2A 55 kDa regulatory subunit B beta isoform isoform X2 [K04354]
101975090: serine/threonine-protein phosphatase 2A regulatory subunit B [K04354]
101958119: cyclic AMP-dependent transcription factor ATF-4 [K04374]
Atf4 (101961798): cyclic AMP-dependent transcription factor ATF-4 [K04374]
Fos (101959407): proto-oncogene c-Fos [K04379]
Ppp2cb (101958546): LOW QUALITY PROTEIN: serine/threonine-protein phosphatase 2A catalytic subunit beta isoform [K04382; EC 3.1.3.16]
Ppp2ca (101966934): serine/threonine-protein phosphatase 2A catalytic subunit alpha isoform [K04382; EC 3.1.3.16]
Arrb1 (101956155): beta-arrestin-1 isoform X3 [K04439]
Arrb2 (101971945): beta-arrestin-2 [K04439]
Mapk8 (101963371): mitogen-activated protein kinase 8 isoform X2 [K04440; EC 2.7.11.24]
Mapk10 (101976523): mitogen-activated protein kinase 10 isoform X1 [K04440; EC 2.7.11.24]
Mapk9 (101978549): mitogen-activated protein kinase 9 isoform X2 [K04440; EC 2.7.11.24]
Mapk11 (101963453): mitogen-activated protein kinase 11 [K04441; EC 2.7.11.24]
Mapk12 (101963744): mitogen-activated protein kinase 12 isoform X1 [K04441; EC 2.7.11.24]
Mapk13 (101965101): mitogen-activated protein kinase 13 isoform X2 [K04441; EC 2.7.11.24]
Mapk14 (101965394): mitogen-activated protein kinase 14 isoform X1 [K04441; EC 2.7.11.24]
Atf2 (101960285): LOW QUALITY PROTEIN: cyclic AMP-dependent transcription factor ATF-2 [K04450]
Akt2 (101955522): RAC-beta serine/threonine-protein kinase [K04456; EC 2.7.11.1]
Akt1 (101969987): RAC-alpha serine/threonine-protein kinase isoform X1 [K04456; EC 2.7.11.1]
Akt3 (101972098): RAC-gamma serine/threonine-protein kinase isoform X1 [K04456; EC 2.7.11.1]
Camk2b (101958827): calcium/calmodulin-dependent protein kinase type II subunit beta isoform X1 [K04515; EC 2.7.11.17]
Camk2a (101963322): calcium/calmodulin-dependent protein kinase type II subunit alpha isoform X1 [K04515; EC 2.7.11.17]
Camk2g (101968534): calcium/calmodulin-dependent protein kinase type II subunit gamma isoform X6 [K04515; EC 2.7.11.17]
Camk2d (101974296): calcium/calmodulin-dependent protein kinase type II subunit delta isoform X9 [K04515; EC 2.7.11.17]
Gnao1 (101973300): guanine nucleotide-binding protein G(o) subunit alpha [K04534]
Gnb1 (101972729): guanine nucleotide-binding protein G(I)/G(S)/G(T) subunit beta-1 [K04536]
Gnb2 (101978298): guanine nucleotide-binding protein G(I)/G(S)/G(T) subunit beta-2 [K04537]
Gnb4 (101975134): guanine nucleotide-binding protein subunit beta-4 isoform X1 [K04538]
Gnb5 (101963760): guanine nucleotide-binding protein subunit beta-5 [K04539]
Gng3 (101962777): guanine nucleotide-binding protein G(I)/G(S)/G(O) subunit gamma-3 [K04540]
Gng4 (101963674): guanine nucleotide-binding protein G(I)/G(S)/G(O) subunit gamma-4 [K04541]
Gng5 (101965569): guanine nucleotide-binding protein G(I)/G(S)/G(O) subunit gamma-5 [K04542]
Gng7 (101962695): guanine nucleotide-binding protein G(I)/G(S)/G(O) subunit gamma-7 [K04543]
Gng8 (106145241): guanine nucleotide-binding protein G(I)/G(S)/G(O) subunit gamma-8 isoform X2 [K04544]
101954847: guanine nucleotide-binding protein G(I)/G(S)/G(O) subunit gamma-10 [K04545]
101964645: guanine nucleotide-binding protein G(I)/G(S)/G(O) subunit gamma-10 [K04545]
Gng11 (101966092): guanine nucleotide-binding protein G(I)/G(S)/G(O) subunit gamma-11 [K04546]
Gng13 (101970818): guanine nucleotide-binding protein G(I)/G(S)/G(O) subunit gamma-13 [K04547]
Gngt1 (101966388): guanine nucleotide-binding protein G(T) subunit gamma-T1 isoform X1 [K04548]
Gngt2 (101969446): guanine nucleotide-binding protein G(I)/G(S)/G(O) subunit gamma-T2 [K04549]
Gnai3 (101957854): guanine nucleotide-binding protein G(i) subunit alpha-3 isoform X1 [K04630]
Gnai1 (101959882): guanine nucleotide-binding protein G(i) subunit alpha-1 [K04630]
Gnai2 (101974200): guanine nucleotide-binding protein G(i) subunit alpha-2 isoform X1 [K04630]
101967288: guanine nucleotide-binding protein G(s) subunit alpha [K04632]
101971027: guanine nucleotide-binding protein G(s) subunit alpha [K04632]
Gnal (101971840): guanine nucleotide-binding protein G(olf) subunit alpha [K04633]
101971998: guanine nucleotide-binding protein G(q) subunit alpha [K04634]
Scn1a (101969992): voltage-gated sodium channel type I alpha [K04833]
Cacna1b (101967513): voltage-dependent N-type calcium channel subunit alpha-1B isoform X14 [K04849]
Cacna1c (101960408): voltage-dependent L-type calcium channel subunit alpha-1C isoform X1 [K04850]
Cacna1d (101956898): voltage-dependent L-type calcium channel subunit alpha-1D isoform X14 [K04851]
Itpr1 (101962775): inositol 1,4,5-trisphosphate receptor type 1 isoform X9 [K04958]
Itpr2 (101962301): inositol 1,4,5-trisphosphate receptor type 2 isoform X1 [K04959]
Itpr3 (101975553): inositol 1,4,5-trisphosphate receptor type 3 isoform X2 [K04960]
Kcnj3 (101966839): potassium inwardly-rectifying channel subfamily J member 3 [K04997]
Kcnj5 (101964580): potassium inwardly-rectifying channel subfamily J member 5 [K04999]
Kcnj6 (101976438): potassium inwardly-rectifying channel subfamily J member 6 [K05000]
Kcnj9 (101967143): potassium inwardly-rectifying channel subfamily J member 9 [K05002]
Slc6a3 (101959307): solute carrier family 6 (neurotransmitter transporter, dopamine) member 3 [K05036]
Gria1 (101958290): glutamate receptor 1 isoform X1 [K05197]
Gria2 (101975335): glutamate receptor 2 isoform X2 [K05198]
Gria3 (101975462): glutamate receptor 3 isoform X1 [K05199]
Gria4 (101978028): glutamate receptor 4 [K05200]
Grin2a (101976449): glutamate receptor ionotropic, NMDA 2A [K05209]
Grin2b (101954934): glutamate receptor ionotropic, NMDA 2B isoform X1 [K05210]
Drd5 (101962448): D(1B) dopamine receptor [K05840]
Plcb1 (101954421): 1-phosphatidylinositol 4,5-bisphosphate phosphodiesterase beta-1 isoform X1 [K05858; EC 3.1.4.11]
Plcb2 (101958232): 1-phosphatidylinositol 4,5-bisphosphate phosphodiesterase beta-2 isoform X1 [K05858; EC 3.1.4.11]
Plcb3 (101961077): 1-phosphatidylinositol 4,5-bisphosphate phosphodiesterase beta-3 isoform X1 [K05858; EC 3.1.4.11]
Plcb4 (101978560): 1-phosphatidylinositol 4,5-bisphosphate phosphodiesterase beta-4 [K05858; EC 3.1.4.11]
Creb1 (101964691): cyclic AMP-responsive element-binding protein 1 isoform X1 [K05870]
Ppp1cb (101961510): serine/threonine-protein phosphatase PP1-beta catalytic subunit [K06269; EC 3.1.3.16]
Ppp1cc (101966333): serine/threonine-protein phosphatase PP1-gamma catalytic subunit [K06269; EC 3.1.3.16]
Ppp1ca (101974405): serine/threonine-protein phosphatase PP1-alpha catalytic subunit [K06269; EC 3.1.3.16]
Gnb3 (101956319): guanine nucleotide-binding protein G(I)/G(S)/G(T) subunit beta-3 [K07825]
Gng2 (101968522): guanine nucleotide-binding protein G(I)/G(S)/G(O) subunit gamma-2 [K07826]
Adcy5 (101977788): adenylate cyclase type 5 isoform X1 [K08045; EC 4.6.1.1]
Slc18a1 (101969597): MFS transporter, DHA1 family, solute carrier family 18 (vesicular amine transporter), member A1/2 [K08155]
Slc18a2 (101973317): MFS transporter, DHA1 family, solute carrier family 18 (vesicular amine transporter), member A1/2 [K08155]
Gsk3a (101955043): glycogen synthase kinase-3 alpha [K08822; EC 2.7.11.26]
Creb5 (101959389): cyclic AMP-responsive element-binding protein 5 [K09047]
Creb3l1 (101959829): cyclic AMP-responsive element-binding protein 3-like protein 1 isoform X2 [K09048]
Creb3l2 (101964768): cyclic AMP-responsive element-binding protein 3-like protein 2 [K09048]
Creb3l3 (101975051): cyclic AMP-responsive element-binding protein 3-like protein 3 [K09048]
Creb3l4 (101977662): cyclic AMP-responsive element-binding protein 3-like protein 4 isoform X1 [K09048]
Creb3 (101978586): cyclic AMP-responsive element-binding protein 3 [K09048]
Atf6b (101975370): cyclic AMP-dependent transcription factor ATF-6 beta [K09049]
Kif5b (101966142): kinesin-1 heavy chain [K10396; EC 5.6.1.3]
Kif5a (101973280): kinesin heavy chain isoform X6 [K10396; EC 5.6.1.3]
Kif5c (101973754): kinesin heavy chain [K10396; EC 5.6.1.3]
Ppp2r3c (101965711): serine/threonine-protein phosphatase 2A regulatory subunit B'' subunit gamma isoform X1 [K11583]
Ppp2r3b (101965867): serine/threonine-protein phosphatase 2A regulatory subunit B'' subunit beta [K11583]
Ppp2r3a (101975227): serine/threonine-protein phosphatase 2A regulatory subunit B'' subunit alpha isoform X3 [K11583]
Ppp2r5d (101962445): serine/threonine-protein phosphatase 2A 56 kDa regulatory subunit delta isoform isoform X2 [K11584]
Ppp2r5a (101963921): serine/threonine-protein phosphatase 2A 56 kDa regulatory subunit alpha isoform [K11584]
Ppp2r5e (101972847): serine/threonine-protein phosphatase 2A 56 kDa regulatory subunit epsilon isoform isoform X4 [K11584]
Ppp2r5c (101975748): serine/threonine-protein phosphatase 2A 56 kDa regulatory subunit gamma isoform isoform X1 [K11584]
Ppp2r5b (101977585): serine/threonine-protein phosphatase 2A 56 kDa regulatory subunit beta isoform [K11584]
Caly (101971684): neuron-specific vesicular protein calcyon [K15493]
Ppp1r1b (101965029): protein phosphatase 1 regulatory subunit 1B [K15494]
Prkcb (101954994): protein kinase C beta type [K19662; EC 2.7.11.13]
Prkcg (101964638): protein kinase C gamma type [K19663; EC 2.7.11.13]
